Nucleotide Metabolism in Knoellia sinensis KCTC 19936
Subsystem of EMBL GEMs Knoellia sinensis KCTC 19936, a genome-scale metabolic model of Knoellia sinensis KCTC 19936. It holds 3 reactions and 3 genes.
The model file names no subsystems; reactions are grouped by the subsystem or pathway that their identifiers have in BiGG, VMH, KEGG or MetaCyc, so a group may be only a fragment of its pathway.

1. Adenylate kinase (Inorganic triphosphate) (ADK2), EC 2.7.4.3
   AMP + Inorganic triphosphate ⇌ ADP + Diphosphate  (cytosol)
   Genes: WP_035913286.1

2. CTP synthase  NH3 (CTPS1), EC 6.3.4.2
   ATP + Ammonium + UTP → ADP + CTP + 2 H+ + Phosphate  (cytosol)
   Genes: WP_035915233.1

3. 5-Methylcytosine aminohydrolase (MCSNAH), EC 3.5.4.1
   H+ + H2O + 5-Methylcytosine ⇌ Ammonium + Thymine  (cytosol)
   Genes: WP_035918088.1